Organism: Acetobacter fabarum. Proteins placed by automatic annotation (unreviewed entries).

Sub-pathway: 3-deoxy-D-manno-octulosonate from D-ribulose 5-phosphate
Step 2 of 3: 3-deoxy-8-phosphooctulonate synthase (EC 2.5.1.55). Genes: kdsA (B8X00_00140, A0A269Y0Z6)
  D-arabinose 5-phosphate + phosphoenolpyruvate + H2O = 3-deoxy-alpha-D-manno-2-octulosonate-8-phosphate + phosphate [RHEA:14053]

Pathway: 3-deoxy-D-manno-octulosonate biosynthesis (carbohydrate biosynthesis) in Acetobacter fabarum.
